Organism: Pseudomonas aeruginosa
Category: Metabolite Pathway / Metabolic
Propagated by homology from SMP0000791

Summary
L-Alanine is an essential component of both proteins and Peptidoglycan. Peptidoglycan also contain about three molecules of D-alanine for every L-alanine, comprising of only about 10% of the total alanine synthesized flowing into peptidoglycan. (More info can be found at L-alanine metabolism pathway: PW000788 or SMP0000810) In this pathway, D-amino acid dehydrogenase degrades D-alanine to form pyruvate, pyruvate then serving as a source of carbon for central metabolism. D-alanine can be formed by either biosynthetic alanine racemase or catabolic alanine racemase. D-alanine is required for forming cell wall peptidoglycan (murein). D-alanine is metabolized by ATP driven D-alanine ligase A and B resulting in D-alanyl-D-alanine. This product is incorporated into peptidoglycan biosynthesis.

Reactions and transport
1. L-Alanine => D-Alanine; catalysed by L-alanine racemase
2. 2 D-Alanine + Adenosine triphosphate => Adenosine diphosphate + D-Alanyl-D-alanine + Phosphate; catalysed by D-alanine ligase; EC 6.3.2.4
3. Water + D-Alanine + an electron-transfer quinone => Ammonium + Pyruvic acid + electron-transfer quinol; catalysed by D-amino acid dehydrogenase
4. Water + 1,6-Anhydrous-N-Acetylmuramyl-tetrapeptide => D-Alanine + 1,6-Anhydrous-N-Acetylmuramyl-tripeptide; EC 3.4.17.13

Linked pathways
Aspartate Metabolism (SMP0000809) via L-Alanine; Glycolysis and Pyruvate Dehydrogenase (SMP0000807) via Pyruvic acid; Peptidoglycan Biosynthesis I (SMP0000924) via D-Alanyl-D-alanine; Arginine Metabolism (SMP0000812) via L-Alanine; L-Glutamate Metabolism (SMP0000811) via L-Alanine; Ornithine Metabolism (SMP0000813) via L-Alanine

Metabolites
1,6-Anhydrous-N-Acetylmuramyl-tetrapeptide; 1,6-Anhydrous-N-Acetylmuramyl-tripeptide; Adenosine diphosphate; Adenosine triphosphate; Ammonium; D-Alanine; D-Alanyl-D-alanine; L-Alanine; Phosphate; Pyruvic acid; Water; an electron-transfer quinone; electron-transfer quinol

References
PMID 10984043, PMID 10977898, PMID 14674749, PMID 21378189, PMID 16162494

Pathway: D-Alanine Metabolism (SMP0121264, PW122572)